Cellular respiration > oxidative phosphorylation > NADH dehydrogenase complex > non-core modules > component CAL
Malus domestica, MapMan bin assignment (PLAZA 5.0)

Identifier: 2.4.1.4.11
Parent bin: Cellular respiration > oxidative phosphorylation > NADH dehydrogenase complex > non-core modules

Genes assigned to this bin (2):
- MD06G1140000
- MD14G1155400
